# Protein modification > phosphorylation > protein kinase (BUB)

Organism: Durio zibethinus
Source: MapMan bin assignment (PLAZA 5.0)

Genes assigned to this bin (1):
- Duzib052G1056

Identifier: 18.4.8
Parent bin: Protein modification > phosphorylation
